Carbon fixation pathways in prokaryotes - Bordetella petrii
KEGG pathway bpt00720
Organism: Bordetella petrii (Prokaryotes > Bacteria > Betaproteobacteria > Bordetella)
The steps and any description are KEGG's general ones. This genome's genes are matched to them by orthology.
Class: Metabolism > Energy metabolism

Reductive citrate cycle (Arnon-Buchanan cycle) (module M00173, partly present)
1. Acetyl-CoA => Pyruvate. Reaction R01196 or R10866. No gene is listed for this step.
2. Pyruvate => Phosphoenolpyruvate. ATP + Pyruvate + H2O <=> AMP + Phosphoenolpyruvate + Orthophosphate (R00199, EC 2.7.9.2). Catalysed by pyruvate, water dikinase: ppsA (Bpet2518).
3. Phosphoenolpyruvate => Oxaloacetate. Orthophosphate + Oxaloacetate <=> H2O + Phosphoenolpyruvate + CO2 (R00345, EC 4.1.1.31). Catalysed by phosphoenolpyruvate carboxylase: ppc (Bpet4523).
4. Oxaloacetate => (S)-Malate. (S)-Malate + NAD+ <=> Oxaloacetate + NADH + H+ (R00342, EC 1.1.1.37). Catalysed by malate dehydrogenase: mdh1 (Bpet1818).
5. (S)-Malate <=> Fumarate. (S)-Malate <=> Fumarate + H2O (R01082, EC 4.2.1.2). Catalysed by fumarate hydratase, class I: fumA (Bpet0784), fumC (Bpet3813); fumarate hydratase, class II: fumC (Bpet0832).
6. Fumarate <=> Succinate. Quinone + Succinate <=> Hydroquinone + Fumarate (R02164, EC 1.3.5.1). Catalysed by succinate dehydrogenase flavoprotein subunit: sdhA (Bpet1822); succinate dehydrogenase iron-sulfur subunit: sdhB (Bpet1823); succinate dehydrogenase cytochrome b subunit: sdhC (Bpet1820); succinate dehydrogenase membrane anchor subunit: sdhD (Bpet1821); succinate dehydrogenase flavoprotein subunit: Bpet0404; succinate dehydrogenase iron-sulfur subunit: frdB (Bpet0399); succinate dehydrogenase subunit C: Bpet0400; succinate dehydrogenase subunit D: sdhC (Bpet0401).
7. Succinate => Succinyl-CoA. ATP + Succinate + CoA <=> ADP + Orthophosphate + Succinyl-CoA (R00405, EC 6.2.1.5). Catalysed by succinyl-CoA synthetase alpha subunit: sucD (Bpet2062); succinyl-CoA synthetase beta subunit: sucC (Bpet2061).
8. Succinyl-CoA => 2-Oxoglutarate. Reaction R01197. No gene is listed for this step.
9. 2-Oxoglutarate => Isocitrate. Isocitrate + NADP+ <=> 2-Oxoglutarate + CO2 + NADPH + H+ (R00267, EC 1.1.1.42). Catalysed by isocitrate dehydrogenase: icd (Bpet1567).
10. Isocitrate => cis-Aconitate. Isocitrate <=> cis-Aconitate + H2O (R01900, EC 4.2.1.3). Catalysed by aconitate hydratase: acnA2 (Bpet3365); aconitate hydratase 2 / 2-methylisocitrate dehydratase: acnB (Bpet3354).
11. cis-Aconitate => Citrate. Citrate <=> cis-Aconitate + H2O (R01325, EC 4.2.1.3). Catalysed by aconitate hydratase: acnA2; aconitate hydratase 2 / 2-methylisocitrate dehydratase: acnB.
12. Citrate => (3S)-Citryl-CoA. Reaction R01322. No gene is listed for this step.
13. (3S)-Citryl-CoA => Oxaloacetate + Acetyl-CoA. Reaction R00354. No gene is listed for this step.

Further reactions
* Acetyl-CoA => Malonyl-CoA. ATP + Acetyl-CoA + HCO3- <=> ADP + Orthophosphate + Malonyl-CoA (R00742, EC 6.4.1.2). Catalysed by acetyl-CoA carboxylase, biotin carboxylase subunit: Bpet0575; acetyl-CoA carboxylase carboxyl transferase subunit alpha: accA2 (Bpet3449); acetyl-CoA carboxylase carboxyl transferase subunit beta: accD (Bpet1739); acetyl-CoA carboxylase biotin carboxyl carrier protein: accB2 (Bpet0574).
* Acetoacetyl-CoA => Acetyl-CoA. 2 Acetyl-CoA <=> CoA + Acetoacetyl-CoA (R00238, EC 2.3.1.16, 2.3.1.9). Catalysed by acetyl-CoA C-acetyltransferase: fadA1 (Bpet0057), Bpet0885, fadA3 (Bpet2194), fadA5 (Bpet2963), fadA6 (Bpet3286), fadA7 (Bpet3410), fadA9 (Bpet4181), Bpet4367.
* 10-Formyltetrahydrofolate => 5,10-Methenyltetrahydrofolate. 5,10-Methenyltetrahydrofolate + H2O <=> 10-Formyltetrahydrofolate + H+ (R01655, EC 3.5.4.9). Catalysed by methylenetetrahydrofolate dehydrogenase (NADP+) / methenyltetrahydrofolate cyclohydrolase: folD (Bpet3022).
* 5,10-Methenyltetrahydrofolate => 5,10-Methylenetetrahydrofolate. 5,10-Methylenetetrahydrofolate + NADP+ <=> 5,10-Methenyltetrahydrofolate + NADPH (R01220, EC 1.5.1.5). Catalysed by methylenetetrahydrofolate dehydrogenase (NADP+) / methenyltetrahydrofolate cyclohydrolase: folD.
* 5,10-Methylenetetrahydrofolate => 5-Methyltetrahydrofolate. 5-Methyltetrahydrofolate + NAD+ <=> 5,10-Methylenetetrahydrofolate + NADH + H+ (R07168, EC 1.5.1.54). Catalysed by methylenetetrahydrofolate reductase (NADH): metF (Bpet4761).
* Acetate => Acetyl-CoA. ATP + Acetate + CoA <=> AMP + Diphosphate + Acetyl-CoA (R00235, EC 6.2.1.1). Catalysed by acetyl-CoA synthetase: Bpet1782, Bpet1807.
